# Protein modification > phosphorylation > CAMK protein kinase superfamily > SNF1-related SnRK1 kinase complex > regulatory subunit beta

Organism: Trochodendron aralioides
Source: MapMan bin assignment (PLAZA 5.0)

Genes assigned to this bin (10):
- TAR369G0219
- TAR623G0112
- TAR623G0963
- TAR624G1362
- TAR626G1827
- TAR629G2184
- TAR629G3175
- TAR633G2453
- TAR633G2710
- TAR636G2020

Identifier: 18.4.5.1.2
Parent bin: Protein modification > phosphorylation > CAMK protein kinase superfamily > SNF1-related SnRK1 kinase complex
